Organism: Salegentibacter salegens. Proteins placed by automatic annotation (unreviewed entries).

Sub-pathway: (R,R)-butane-2,3-diol from pyruvate
Step 2 of 3: acetolactate decarboxylase (EC 4.1.1.5). Genes: SAMN05878281_1941 (A0A1M7LJL5)
  (2S)-2-acetolactate + H(+) = (R)-acetoin + CO2 [RHEA:21580]

Pathway: (R,R)-butane-2,3-diol biosynthesis (polyol metabolism) in Salegentibacter salegens.
